L-homocysteine biosynthesis in Mycobacterium syngnathidarum

Class: Amino-acid biosynthesis. Proteins placed by automatic annotation (unreviewed entries).

Sub-pathway: L-homocysteine from S-adenosyl-L-homocysteine
Step 1 of 1: adenosylhomocysteinase (EC 3.13.2.1). Genes: ahcY (BKG61_22905, A0A1S1K182)
  S-adenosyl-L-homocysteine + H2O = L-homocysteine + adenosine [RHEA:21708]
